A KEGG organism pathway
Organism: Deinococcus proteolyticus (Prokaryotes > Bacteria > Deinococcota > Deinococcus)
Projected from a reference pathway through KEGG orthologs, so not all of it need apply to this organism.

[Reactions]
- 1-Acyl-sn-glycerol 3-phosphate => Phosphatidate. Phosphatidate + CoA <=> 1-Acyl-sn-glycerol 3-phosphate + Acyl-CoA (R02241, EC 2.3.1.51). Catalysed by 1-acyl-sn-glycerol-3-phosphate acyltransferase: Deipr_1870.
- 1-Acylglycerol => Glycerol. 1-Acylglycerol + H2O <=> Glycerol + Fatty acid (R01351, EC 3.1.1.23). Catalysed by acylglycerol lipase: Deipr_1395.
- Glycerol => sn-Glycerol 3-phosphate. ATP + Glycerol <=> ADP + sn-Glycerol 3-phosphate (R00847, EC 2.7.1.30). Catalysed by glycerol kinase: Deipr_1105.
- Acyl phosphate + sn-Glycerol 3-phosphate => 1-Acyl-sn-glycerol 3-phosphate. Acyl phosphate + sn-Glycerol 3-phosphate <=> 1-Acyl-sn-glycerol 3-phosphate + Orthophosphate (R12241, EC 2.3.1.275). Catalysed by acyl phosphate:glycerol-3-phosphate acyltransferase: Deipr_1030, Deipr_1666.
- 1,2-Diacyl-sn-glycerol => 3-D-Glucosyl-1,2-diacylglycerol. UDP-glucose + 1,2-Diacyl-sn-glycerol <=> UDP + 3-D-Glucosyl-1,2-diacylglycerol (R02689, EC 2.4.1.315). Catalysed by processive 1,2-diacylglycerol beta-glucosyltransferase: Deipr_0545.
- 3-D-Glucosyl-1,2-diacylglycerol => Diglucosyldiacylglycerol. 3-D-Glucosyl-1,2-diacylglycerol + UDP-glucose <=> Diglucosyldiacylglycerol + UDP (R04377, EC 2.4.1.315). Catalysed by processive 1,2-diacylglycerol beta-glucosyltransferase: Deipr_0545.
- 1,2-Diacyl-sn-glycerol => 1,2-Diacyl-3-alpha-D-glucosyl-sn-glycerol. UDP-glucose + 1,2-Diacyl-sn-glycerol <=> UDP + 1,2-Diacyl-3-alpha-D-glucosyl-sn-glycerol (R10850, EC 2.4.1.337). Catalysed by 1,2-diacylglycerol 3-alpha-glucosyltransferase: Deipr_0038.
- D-Glycerate => 2-Phospho-D-glycerate. D-Glycerate + ATP <=> 2-Phospho-D-glycerate + ADP (R08572, EC 2.7.1.165). Catalysed by glycerate 2-kinase: Deipr_2522.
- Acyl-[acyl-carrier protein] => Acyl phosphate. Acyl-[acyl-carrier protein] + Orthophosphate <=> Acyl phosphate + Acyl-carrier protein (R12240, EC 2.3.1.274). Catalysed by phosphate acyltransferase: Deipr_0427.

The pathway described above: Glycerolipid metabolism - Deinococcus proteolyticus
KEGG pathway dpt00561
Class: Metabolism > Lipid metabolism
